# Protein translocation > mitochondrion > inner mitochondrion membrane TIM22 insertion system > component Tim9

Organism: Solanum tuberosum
Source: MapMan bin assignment (PLAZA 5.0)

Genes assigned to this bin (1):
- LOC102600583 (mitochondrial import inner membrane translocase subunit Tim9)

Identifier: 23.2.4.3
Parent bin: Protein translocation > mitochondrion > inner mitochondrion membrane TIM22 insertion system
